DUMP biosynthesis in Oleiagrimonas citrea

Class: Pyrimidine metabolism. Proteins placed by automatic annotation (unreviewed entries).

Sub-pathway: dUMP from dCTP (dUTP route)
Step 1 of 2: dCTP deaminase (EC 3.5.4.13). Genes: dcd (HF690_07605, A0A846ZKX6)
  dCTP + H2O + H(+) = dUTP + NH4(+) [RHEA:22680]
Step 2 of 2: dUTP diphosphatase (EC 3.6.1.23). Genes: dut (HF690_14455, A0A846ZRJ6)
  dUTP + H2O = dUMP + diphosphate + H(+) [RHEA:10248]
